Carotenoid biosynthesis - Spirosoma endbachense
KEGG pathway senf00906
Organism: Spirosoma endbachense (Prokaryotes > Bacteria > Bacteroidota > Spirosoma)
Projected from a reference pathway through KEGG orthologs, so not all of it need apply to this organism.
Class: Metabolism > Metabolism of terpenoids and polyketides

Lycopene biosynthesis, geranylgeranyl-PP => lycopene (module M00097, complete in this genome)
1) Geranylgeranyl diphosphate => Prephytoene diphosphate. 2 Geranylgeranyl diphosphate <=> Diphosphate + Prephytoene diphosphate (R02065, EC 2.5.1.32). Catalysed by 15-cis-phytoene synthase: GJR95_25250.
2) Prephytoene diphosphate => 15-cis-Phytoene. Prephytoene diphosphate <=> Diphosphate + 15-cis-Phytoene (R04218, EC 2.5.1.32). Catalysed by 15-cis-phytoene synthase: GJR95_25250.
3) 15-cis-Phytoene => 15,9'-dicis-Phytofluene. Reaction R09653. No gene is listed for this step.
4) 15,9'-dicis-Phytofluene => 9,15,9'-tricis-zeta-Carotene. Reaction R09654. No gene is listed for this step.
5) 9,15,9'-tricis-zeta-Carotene => 9,9'-dicis-zeta-Carotene. Reaction R09655. No gene is listed for this step.
6) 9,9'-dicis-zeta-Carotene => 7,9,9'-tricis-Neurosporene. Reaction R09656. No gene is listed for this step.
7) 7,9,9'-tricis-Neurosporene => 7,9,7',9'-tetracis-Lycopene. Reaction R09658. No gene is listed for this step.
8) 7,9,7',9'-tetracis-Lycopene => Lycopene. Reaction R07512. No gene is listed for this step.
9) From the product of step 2: 15-cis-Phytoene => all-trans-Phytofluene. 15-cis-Phytoene + Acceptor <=> all-trans-Phytofluene + Reduced acceptor (R09692, EC 1.3.99.28, 1.3.99.29, 1.3.99.31). Catalysed by phytoene desaturase: crtI (GJR95_25245).
10) all-trans-Phytofluene => all-trans-zeta-Carotene. all-trans-Phytofluene + Acceptor <=> all-trans-zeta-Carotene + Reduced acceptor (R04787, EC 1.3.99.28, 1.3.99.29, 1.3.99.31). Catalysed by phytoene desaturase: crtI.
11) all-trans-zeta-Carotene => all-trans-Neurosporene. all-trans-zeta-Carotene + Reduced acceptor + Oxygen <=> all-trans-Neurosporene + 2 H2O + Acceptor (R04798, EC 1.3.99.26, 1.3.99.28, 1.3.99.31). Catalysed by phytoene desaturase: crtI.
12) all-trans-Neurosporene => Lycopene. all-trans-Neurosporene + Reduced acceptor + Oxygen <=> Lycopene + Acceptor + 2 H2O (R04800, EC 1.3.99.26, 1.3.99.31). Catalysed by phytoene desaturase: crtI.

Zeaxanthin biosynthesis, lycopene => beta-carotene => zeaxanthin (module M01045, complete in this genome)
1) Lycopene <=> gamma-Carotene (R05341, EC 5.5.1.19). Catalysed by lycopene beta-cyclase: GJR95_15855.
2) gamma-Carotene <=> beta-Carotene (R03824, EC 5.5.1.19). Catalysed by lycopene beta-cyclase: GJR95_15855.
3) beta-Carotene => beta-Cryptoxanthin. beta-Carotene + 2 Reduced ferredoxin + H+ + Oxygen <=> beta-Cryptoxanthin + 2 Oxidized ferredoxin + H2O (R07558, EC 1.14.15.24). Catalysed by beta-carotene 3-hydroxylase: GJR95_27815.
4) beta-Cryptoxanthin => Zeaxanthin. beta-Cryptoxanthin + 2 Reduced ferredoxin + H+ + Oxygen <=> Zeaxanthin + 2 Oxidized ferredoxin + H2O (R07559, EC 1.14.15.24). Catalysed by beta-carotene 3-hydroxylase: GJR95_27815.

Lutein biosynthesis, plants, lycopene => lutein (module M01040, partly present)
1) Lycopene => delta-Carotene. Reaction R06963. No gene is listed for this step.
2) delta-Carotene <=> alpha-Carotene (R06962, EC 5.5.1.19). Catalysed by lycopene beta-cyclase: GJR95_15855.
3) alpha-Carotene => Zeinoxanthin. alpha-Carotene + 2 Reduced ferredoxin + H+ + Oxygen <=> Zeinoxanthin + 2 Oxidized ferredoxin + H2O (R07530, EC 1.14.15.24). Catalysed by beta-carotene 3-hydroxylase: GJR95_27815.
4) Zeinoxanthin => Lutein. Reaction R07531. No gene is listed for this step.

Further reactions
* 4,4'-Diaponeurosporen-4-al => 4,4'-Diaponeurosporenic acid. 4,4'-Diaponeurosporen-4-al + Reduced acceptor + Oxygen <=> 4,4'-Diaponeurosporenic acid + Acceptor + H2O (R09728, EC 1.2.99.-). Catalysed by diapolycopene oxygenase: crtI (GJR95_21410).
* Canthaxanthin => Phoenicoxanthin. Canthaxanthin + 2 Reduced ferredoxin + H+ + Oxygen <=> Phoenicoxanthin + 2 Oxidized ferredoxin + H2O (R07568, EC 1.14.15.24). Catalysed by beta-carotene 3-hydroxylase: GJR95_27815.
* Phoenicoxanthin => Astaxanthin. Phoenicoxanthin + 2 Reduced ferredoxin + H+ + Oxygen <=> Astaxanthin + 2 Oxidized ferredoxin + H2O (R07572, EC 1.14.15.24). Catalysed by beta-carotene 3-hydroxylase: GJR95_27815.
* Prephytoene diphosphate => 15-cis-Phytoene. Prephytoene diphosphate <=> all-trans-Phytoene + Diphosphate (R07270, EC 2.5.1.32). Catalysed by 15-cis-phytoene synthase: GJR95_25250.
* all-trans-Neurosporene <=> beta-Zeacarotene (R04801, EC 5.5.1.19). Catalysed by lycopene beta-cyclase: GJR95_15855.
* beta-Zeacarotene <=> 7,8-Dihydro-beta-carotene (R07856, EC 5.5.1.19). Catalysed by lycopene beta-cyclase: GJR95_15855.
* 4,4'-Diaponeurosporene => 4,4'-Diaponeurosporenic acid. 4,4'-Diaponeurosporene + 3 Reduced acceptor + 3 Oxygen <=> 4,4'-Diaponeurosporenic acid + 3 Acceptor + 4 H2O (R07654). Catalysed by diapolycopene oxygenase: crtI.
* 4,4'-Diapolycopene => 4,4'-Diapolycopenedial. 4,4'-Diapolycopene + 4 Reduced acceptor + 4 Oxygen <=> 4,4'-Diapolycopenedial + 4 Acceptor + 6 H2O (R09671, EC 1.14.99.44). Catalysed by diapolycopene oxygenase: crtI.
* alpha-Cryptoxanthin => Lutein. alpha-Cryptoxanthin + 2 Reduced ferredoxin + H+ + Oxygen <=> Lutein + 2 Oxidized ferredoxin + H2O (R07851, EC 1.14.15.24). Catalysed by beta-carotene 3-hydroxylase: GJR95_27815.
* Echinenone => 3'-Hydroxyechinenone. Echinenone + 2 Reduced ferredoxin + H+ + Oxygen <=> 3'-Hydroxyechinenone + 2 Oxidized ferredoxin + H2O (R07561, EC 1.14.15.24). Catalysed by beta-carotene 3-hydroxylase: GJR95_27815.
* 3'-Hydroxyechinenone => Adonixanthin. 3'-Hydroxyechinenone + 2 Reduced ferredoxin + H+ + Oxygen <=> Adonixanthin + 2 Oxidized ferredoxin + H2O (R07569, EC 1.14.15.24). Catalysed by beta-carotene 3-hydroxylase: GJR95_27815.
* Echinenone => 3-Hydroxyechinenone. Echinenone + 2 Reduced ferredoxin + H+ + Oxygen <=> 3-Hydroxyechinenone + 2 Oxidized ferredoxin + H2O (R07562, EC 1.14.15.24). Catalysed by beta-carotene 3-hydroxylase: GJR95_27815.
* 3-Hydroxyechinenone => Adonixanthin. 3-Hydroxyechinenone + 2 Reduced ferredoxin + H+ + Oxygen <=> Adonixanthin + 2 Oxidized ferredoxin + H2O (R07570, EC 1.14.15.24). Catalysed by beta-carotene 3-hydroxylase: GJR95_27815.

Modules complete in this genome
* Lycopene biosynthesis, geranylgeranyl-PP => lycopene (M00097)
* Zeaxanthin biosynthesis, lycopene => beta-carotene => zeaxanthin (M01045)
